MapMan bin: Amino acid metabolism > amino acid degradation > arginine > urease accessory protein activities > urease accessory protein (ureG)
Species: Oryza sativa Japonica Group
Database: MapMan bin assignment (MapMan store resource 541)
Identifier: 4.6.1.3.3
Parent bin: Amino acid metabolism > amino acid degradation > arginine > urease accessory protein activities

Genes assigned to this bin (1):
- LOC4339627 (urease accessory protein G-like)
